MapMan bin: Photosynthesis > photophosphorylation > cytochrome b6/f complex > Rieske iron-sulfur component PetC
Species: Zea mays
Database: MapMan bin assignment (MapMan store resource 537)
Identifier: 1.1.2.3
Parent bin: Photosynthesis > photophosphorylation > cytochrome b6/f complex

Genes assigned to this bin (2):
- LOC100273354 (uncharacterized LOC100273354)
- LOC100273026 (cytochrome b6-f complex iron-sulfur subunit)
